5-phospho-alpha-D-ribose 1-diphosphate biosynthesis in Beggiatoa leptomitoformis

Class: Metabolic intermediate biosynthesis. Proteins placed by automatic annotation (unreviewed entries).

Sub-pathway: 5-phospho-alpha-D-ribose 1-diphosphate from D-ribose 5-phosphate (route I)
Step 1 of 1: ribose-phosphate diphosphokinase (EC 2.7.6.1). Genes: prs (BLE401_10490, A0A2N9YF69)
  D-ribose 5-phosphate + ATP = 5-phospho-alpha-D-ribose 1-diphosphate + AMP + H(+) [RHEA:15609]
